XMP biosynthesis via de novo pathway in Sclerotinia trifoliorum

Class: Purine metabolism. Proteins placed by automatic annotation (unreviewed entries).

Sub-pathway: XMP from IMP
Step 1 of 1: IMP dehydrogenase (EC 1.1.1.205). Genes: SCLTRI_LOCUS2142 (A0A8H2ZLM4)
  IMP + NAD(+) + H2O = XMP + NADH + H(+) [RHEA:11708]
